Inorganic Ion Transport and Metabolism in Bradyrhizobium erythrophlei GAS138
Subsystem of EMBL GEMs Bradyrhizobium erythrophlei GAS138, a genome-scale metabolic model of Bradyrhizobium erythrophlei GAS138. It holds 40 reactions and 38 genes.
The model file names no subsystems; reactions are grouped by the subsystem or pathway that their identifiers have in BiGG, VMH, KEGG or MetaCyc, so a group may be only a fragment of its pathway.

1. Arsenate reductase (ASR), EC 1.20.4.1
   Arsenate + 2 Reduced glutathione => Arsenite + Oxidized glutathione + H2O  (cytosol)
   Genes: WP_079602249.1

2. Calcium (Ca+2) transport out via proton antiport (periplasm) (CA2t3pp)
   Calcium [cytosol] + H+ [periplasm] => H+ [cytosol] + Calcium [periplasm]
   Genes: WP_079606925.1

3. Chloride transport out via proton antiport (2:1) (periplasm) (CLt3_2pp)
   H+ [cytosol] + 2 Chloride [periplasm] => 2 Chloride [cytosol] + H+ [periplasm]
   Genes: WP_079607480.1

4. Cuprous Oxidase (Cu+1) (CU1Opp), EC 1.16.3
   4 Cu+ + 4 H+ + O2 => 4 Cu2+ + 2 H2O  (periplasm)
   Genes: WP_079601467.1 or WP_079607274.1

5. Glycosyl transferase (ENTERGLCT1)
   Enterochelin + UDPglucose => H+ + UDP + Enterobactin monoglycosylated  (cytosol)

6. Glycosyl transferase (ENTERGLCT2)
   UDPglucose + Enterobactin monoglycosylated => H+ + UDP + Salmochelin-S4  (cytosol)

7. FMNH2-dependent monooxygenase (FDMO), EC 1.14.14.5
   Reduced FMN + Isethionic acid + O2 => FMN + Glycolaldehyde + H+ + H2O + Sulfite  (cytosol)
   Genes: WP_079600530.1

8. FMNH2-dependent monooxygenase (methanesulfonate) (FDMO2), EC 1.14.14.5
   Reduced FMN + Methanesulfonate + O2 => Formaldehyde + FMN + H+ + H2O + Sulfite  (cytosol)
   Genes: WP_079600530.1

9. FMNH2-dependent monooxygenase (ethanesulfonate) (FDMO3)
   Ethanesulfonate + Reduced FMN + O2 => Acetaldehyde + FMN + H+ + H2O + Sulfite  (cytosol)
   Genes: WP_079600530.1

10. FMNH2-dependent monooxygenase (butanesulfonate) (FDMO4), EC 1.14.14.5
   Butanesulfonate + Reduced FMN + O2 => Butanal + FMN + H+ + H2O + Sulfite  (cytosol)
   Genes: WP_079600530.1

11. FMNH2-dependent monooxygenase (sulfoacetate) (FDMO6)
   Reduced FMN + O2 + Sulfoacetate => FMN + Glyoxylate + H+ + H2O + Sulfite  (cytosol)
   Genes: WP_079600530.1

12. Enterochelin transport (secretion periplasm) (FEENTERtex)
   Enterochelin [periplasm] + H+ [periplasm] => H+ [cytosol] + Enterochelin [extracellular space]
   Genes: WP_079599670.1 or WP_079602846.1

13. Magnesium (+2) transport in via diffusion (MG2tpp)
   Magnesium [periplasm] => Magnesium [cytosol]
   Genes: WP_079601010.1

14. Magnesium (Mg+2) ABC transporter (ubtake, periplasm) (MG2uabcpp), EC 3.6.3.2
   ATP [cytosol] + H2O [cytosol] + Magnesium [periplasm] => ADP [cytosol] + H+ [cytosol] + Magnesium [cytosol] + Phosphate [cytosol]
   Genes: WP_079603631.1 or WP_079605882.1

15. Manganese (Mn+2) transport out via proton antiport (periplasm) (MN2t3pp)
   Mn2+ [cytosol] + H+ [periplasm] => H+ [cytosol] + Mn2+ [periplasm]
   Genes: WP_079601700.1 or WP_079606123.1

16. Molybdate transport via ABC system (periplasm) (MOBDabcpp), EC 3.6.3.29
   ATP [cytosol] + H2O [cytosol] + Molybdate [periplasm] => ADP [cytosol] + H+ [cytosol] + Molybdate [cytosol] + Phosphate [cytosol]
   Genes: (WP_079605992.1 and WP_079607808.1 and WP_079607809.1) or (WP_079605585.1 and WP_079605586.1 and WP_079605587.1 and WP_079607750.1)

17. Sodium transport out via proton antiport (cytoplasm to periplasm) (NAt3pp)
   Sodium [cytosol] + H+ [periplasm] => H+ [cytosol] + Sodium [periplasm]
   Genes: WP_079602429.1 or WP_079602701.1 or WP_079605033.1

18. Ammonia reversible transport (periplasm) (NH4tpp)
   Ammonium [periplasm] <=> Ammonium [cytosol]
   Genes: WP_079606646.1 or WP_079606647.1 (can also be spontaneous)

19. O2 transport via diffusion (periplasm) (O2tpp)
   O2 [periplasm] <=> O2 [cytosol]
   Genes: none (spontaneous)

20. Phosphate reversible transport via symport (periplasm) (PIt2rpp)
   H+ [periplasm] + Phosphate [periplasm] <=> H+ [cytosol] + Phosphate [cytosol]
   Genes: WP_079601539.1 or WP_079602263.1

21. Phosphate transport via ABC system (uptake, periplasm) (PIuabcpp), EC 3.6.3.27
   ATP [cytosol] + H2O [cytosol] + Phosphate [periplasm] => ADP [cytosol] + H+ [cytosol] + 2 Phosphate [cytosol]
   Genes: WP_079599670.1 and WP_079599671.1 and WP_079599672.1 and WP_079599673.1

22. Salmochelin S4 transport secretion periplasm (SALCHS4tex)
   H+ [periplasm] + Salmochelin-S4 [periplasm] => H+ [cytosol] + Salmochelin-S4 [extracellular space]

23. Sulfate transport in via proton symport (periplasm to cytoplasm) (SO4t2pp)
   H+ [periplasm] + Sulfate [periplasm] => H+ [cytosol] + Sulfate [cytosol]
   Genes: WP_079600495.1

24. Sulfate transport via ABC system (periplasm) (SULabcpp), EC 3.6.3.25
   ATP [cytosol] + H2O [cytosol] + Sulfate [periplasm] => ADP [cytosol] + H+ [cytosol] + Phosphate [cytosol] + Sulfate [cytosol]
   Genes: (WP_079605992.1 and WP_079607808.1 and WP_079607809.1) or (WP_079605585.1 and WP_079605586.1 and WP_079605587.1 and WP_079607750.1)

25. Thiosulfate transport via ABC system (periplasm) (TSULabcpp), EC 3.6.3.25
   ATP [cytosol] + H2O [cytosol] + Thiosulfate [periplasm] => ADP [cytosol] + H+ [cytosol] + Phosphate [cytosol] + Thiosulfate [cytosol]
   Genes: WP_079605585.1 and WP_079605586.1 and WP_079605587.1 and WP_079607750.1

26. Zinc (Zn+2) transport out via proton antiport (periplasm) (ZN2t3pp)
   Zinc [cytosol] + H+ [periplasm] => H+ [cytosol] + Zinc [periplasm]
   Genes: WP_079601700.1 or WP_079606123.1

27. Cadmium (Cd+2) transport out via proton antiport (periplasm) (CD2t3pp)
   Cadmium [cytosol] + H+ [periplasm] => H+ [cytosol] + Cadmium [periplasm]
   Genes: WP_079601700.1 or WP_079606123.1

28. Cadmium (+2) transport in via permease (no H+) (CD2tpp)
   Cadmium [periplasm] => Cadmium [cytosol]

29. Cobalt (Co+2) transport out via proton antiport (periplasm) (COBALT2t3pp)
   Co2+ [cytosol] + H+ [periplasm] => H+ [cytosol] + Co2+ [periplasm]
   Genes: WP_079601700.1 or WP_079606123.1

30. Cobalt transport in via permease (no H+) (COBALT2tpp)
   Co2+ [periplasm] => Co2+ [cytosol]
   Genes: WP_079601010.1

31. Iron (II) transport via ABC system (periplasm) (FE2abcpp)
   ATP [cytosol] + H2O [cytosol] + Fe2+ [periplasm] => ADP [cytosol] + Fe2+ [cytosol] + H+ [cytosol] + Phosphate [cytosol]
   Genes: WP_079599881.1

32. Iron (Fe+2) transport out via proton antiport (periplasm) (FE2t3pp)
   Fe2+ [cytosol] + H+ [periplasm] => H+ [cytosol] + Fe2+ [periplasm]
   Genes: WP_079601700.1

33. Ferroxidase (FEROpp), EC 1.16.3.1
   4 Fe2+ + 4 H+ + O2 => 4 Fe3+ + 2 H2O  (periplasm)
   Genes: WP_079601467.1 or WP_079607274.1

34. Potassium ABC transporter (periplasm) (Kabcpp), EC 3.6.3.12
   ATP [cytosol] + H2O [cytosol] + Potassium [periplasm] => ADP [cytosol] + H+ [cytosol] + Potassium [cytosol] + Phosphate [cytosol]
   Genes: WP_079600375.1 and WP_079600376.1 and WP_079600377.1

35. Potassium transport out via proton antiport (periplasm) (Kt3pp)
   Potassium [cytosol] + H+ [periplasm] => H+ [cytosol] + Potassium [periplasm]
   Genes: WP_079605033.1

36. Potassium transport in via proton symport (periplasm) (Kt2pp)
   H+ [periplasm] + Potassium [periplasm] => H+ [cytosol] + Potassium [cytosol]
   Genes: WP_079601803.1

37. Nickle (Ni+2) transport out via proton antiport (periplasm) (NI2t3pp)
   Nickel [cytosol] + H+ [periplasm] => H+ [cytosol] + Nickel [periplasm]
   Genes: WP_079601700.1 or WP_079606123.1

38. Nickel (+2) transport in via permease (no H+) (NI2tpp)
   Nickel [periplasm] => Nickel [cytosol]
   Genes: WP_079601010.1

39. Nitrite transport in via proton symport, reversible (periplasm) (NO2t2rpp)
   H+ [periplasm] + Nitrite [periplasm] <=> H+ [cytosol] + Nitrite [cytosol]
   Genes: WP_079607777.1

40. Nitrate transport in via nitrite antiport (periplasm) (NO3t7pp)
   Nitrite [cytosol] + Nitrate [periplasm] => Nitrate [cytosol] + Nitrite [periplasm]
   Genes: WP_079601360.1